L-threonine degradation via oxydo-reductase pathway in Actinomadura macrotermitis

Class: Amino-acid degradation. Proteins placed by automatic annotation (unreviewed entries).

Sub-pathway: glycine from L-threonine
Step 1 of 2: L-threonine 3-dehydrogenase (EC 1.1.1.103). Genes: tdh_1 (ACRB68_06680, A0A7K0BN81)
  L-threonine + NAD(+) = (2S)-2-amino-3-oxobutanoate + NADH + H(+) [RHEA:13161]
Step 2 of 2: glycine C-acetyltransferase (EC 2.3.1.29). Genes: kbl (ACRB68_06690, A0A7K0BNK0)
  glycine + acetyl-CoA = (2S)-2-amino-3-oxobutanoate + CoA [RHEA:20736]
